One subsystem of AGORA2 Halomonas campaniensis LS21, a genome-scale metabolic model of Halomonas campaniensis LS21, version 2.01: 11 reactions and 6 genes.
Reactions are grouped by the subsystem they have in other AGORA2 strains.

1. Beta-Ureidopropionase (D-3-Amino-Isobutanoate Forming)
   3-Ureidoisobutyrate + H2O + 2 H+ → D-3-Amino-isobutanoate + CO2 + Ammonium  (cytoplasm)
   Genes: FF32_RS03615

2. DUTP Diphosphatase, EC 3.6.1.-, 3.6.1.23, 3.6.1.9
   dUTP + H2O → dUMP + H+ + Diphosphate  (cytoplasm)
   Genes: FF32_RS08485

3. 5-Nucleotidase (dUMP), EC 3.1.3.5, 3.1.3.89
   dUMP + H2O → Deoxyuridine + phosphate  (cytoplasm)
   Genes: FF32_RS12920 or FF32_RS01575

4. 5-Nucleotidase (UMP), EC 3.1.3.5
   H2O + UMP → phosphate + Uridine  (cytoplasm)
   Genes: FF32_RS12920

5. 5-Nucleotidase (dCMP), EC 3.1.3.5, 3.1.3.89
   dCMP + H2O → Deoxycytidine + phosphate  (cytoplasm)
   Genes: FF32_RS12920

6. Deoxycytidine Deaminase, EC 3.5.4.5
   Deoxycytidine + H2O + H+ → Deoxyuridine + Ammonium  (cytoplasm)
   Genes: FF32_RS10280

7. 5-Nucleotidase (CMP), EC 3.1.3.5, 3.1.3.91
   CMP + H2O → Cytidine + phosphate  (cytoplasm)
   Genes: FF32_RS12920

8. Cytidine Deaminase, EC 3.5.4.5
   Cytidine + H2O + H+ → Ammonium + Uridine  (cytoplasm)
   Genes: FF32_RS10280

9. 5-Nucleotidase (dTMP), EC 3.1.3.35, 3.1.3.5, 3.1.3.89
   dTMP + H2O → phosphate + Thymidine  (cytoplasm)
   Genes: FF32_RS12920

10. Thymidine Phosphorylase, EC 2.4.2.2, 2.4.2.4
   phosphate + Thymidine ⇌ 2-Deoxy-D-ribose 1-phosphate + Thymine  (cytoplasm)
   Genes: FF32_RS10295

11. B-Ureidopropionase, EC 3.5.1.6
   N-carbamoyl-beta-alaninate + H2O + 2 H+ → beta-alanine + CO2 + Ammonium  (cytoplasm)
   Genes: FF32_RS03615

Subsystem: Pyrimidine catabolism